One subsystem of EMBL GEMs Streptomyces monomycini NRRL B 24309, a genome-scale metabolic model of Streptomyces monomycini NRRL B 24309: 14 reactions and 12 genes.
The model file names no subsystems; reactions are grouped by the subsystem or pathway that their identifiers have in BiGG, VMH, KEGG or MetaCyc, so a group may be only a fragment of its pathway.

reaction | equation | compartment | EC | gene rule | PMID
Glycolaldehyde dehydrogenase | Glycolaldehyde + H2O + NAD+ => Glycolate + 2 H+ + NADH | cytosol | 1.2.1.21 | WP_030017486.1 or WP_030019246.1 or WP_030022482.1 | -
2-amino-4-hydroxy-6-hydroxymethyldihydropteridine diphosphokinase | ATP + 2 Amino 4 hydroxy 6 hydroxymethyl 7 8 dihydropteridine => AMP + H+ + 2 Amino 4 hydroxy 6 hydroxymethyl 7 8 dihydropteridine diphosphate | cytosol | - | WP_030019215.1 | -
Dihydropteroate synthase | 4-Aminobenzoate + 2 Amino 4 hydroxy 6 hydroxymethyl 7 8 dihydropteridine diphosphate => Dihydropteroate + Diphosphate | cytosol | 2.5.1.15 | WP_030020295.1 or WP_078624124.1 | -
Aminomethyltransferase | 5-Formyltetrahydrofolate + H+ => H2O + 5,10-Methenyltetrahydrofolate | cytosol | 2.1.2.10 | WP_030018119.1 | -
Methenyltetrahydrofolate cyclohydrolase | H2O + 5,10-Methenyltetrahydrofolate <=> 10-Formyltetrahydrofolate + H+ | cytosol | 3.5.4.9 | WP_030024562.1 | -
Formyltetrahydrofolate deformylase | 10-Formyltetrahydrofolate + H2O => Formate + H+ + 5,6,7,8-Tetrahydrofolate | cytosol | 3.5.1.10 | WP_030019886.1 | -
Glycine Cleavage System | Glycine + NAD+ + 5,6,7,8-Tetrahydrofolate => CO2 + 5,10-Methylenetetrahydrofolate + NADH + Ammonium | cytosol | 2.1.2.10 | WP_030018263.1 | -
Methylenetetrahydrofolate dehydrogenase (NADP) | 5,10-Methylenetetrahydrofolate + NADP+ <=> 5,10-Methenyltetrahydrofolate + NADPH | cytosol | 1.5.1.5 | WP_030024562.1 | -
Tetrahydrofolate aminomethyltransferase | H2O + 5,10-Methenyltetrahydrofolate => 5-Formyltetrahydrofolate + H+ | cytosol | 2.1.2.10 | - | -
5 formethyltetrahydrofolate cyclo ligase | 5-Formyltetrahydrofolate + ATP => ADP + 5,10-Methenyltetrahydrofolate + Phosphate | cytosol | 6.3.3.2 | WP_030024311.1 | -
Methylenetetrahydrofolate dehydrogenase  NAD | 5,10-Methylenetetrahydrofolate + NAD+ => 5,10-Methenyltetrahydrofolate + NADH | cytosol | 1.5.1.15 | WP_030024562.1 | -
5,10-methylenetetrahydrofolate reductase (NADH) | 2 H+ + 5,10-Methylenetetrahydrofolate + NADH => 5-Methyltetrahydrofolate + NAD+ | cytosol | 1.5.1.20 | WP_030020893.1 | -
5,10-methylenetetrahydrofolate reductase (NADH) | H+ + 5,10-Methylenetetrahydrofolate + NADH => 5-Methyltetrahydrofolate + NAD+ | cytosol | 1.5.1.20 | WP_030020893.1 | -
5 10 methylenetetrahydrofolatereductase  NADPH | 2 H+ + 5,10-Methylenetetrahydrofolate + NADPH => 5-Methyltetrahydrofolate + NADP+ | cytosol | 1.5.1.20 | WP_030020893.1 | -

Subsystem: Folate Metabolism